RNA polymerase in Candidatus Methylopumilus turicensis MMS-10A-171

Genome GCF_000953015.1 (Betaproteobacteria); 7 of 16 orthologous groups present.

- RpoA, DNA-directed RNA polymerase, alpha subunit/40 kD subunit (COG0202): BN1209_RS01325 (WP_045750610.1, 327 aa)
- RpoB, DNA-directed RNA polymerase, beta subunit/140 kD subunit (COG0085): BN1209_RS01165 (WP_045750583.1, 1390 aa)
- RpoC, DNA-directed RNA polymerase, beta' subunit/160 kD subunit (COG0086): BN1209_RS01170 (WP_045750584.1, 1415 aa)
- RpoD, DNA-directed RNA polymerase, sigma subunit (sigma70/sigma32) (COG0568): BN1209_RS06670 (WP_082048421.1, 286 aa), BN1209_RS07835 (WP_045751679.1, 636 aa)
- RpoE, DNA-directed RNA polymerase specialized sigma subunit, sigma24 family (COG1595): BN1209_RS00825 (WP_045750530.1, 205 aa), BN1209_RS05415 (WP_045751985.1, 213 aa)
- RpoN, DNA-directed RNA polymerase specialized sigma subunit, sigma54 homolog (COG1508): BN1209_RS00620 (WP_045750499.1, 493 aa)
- RpoZ, DNA-directed RNA polymerase, subunit K/omega (COG1758): BN1209_RS00155 (WP_045750433.1, 70 aa)
Not found in this genome: RpoE (COG3343), RpoEps (COG5503), RpoF (COG1460), FliA (COG1191), RPB5 (COG2012), RPB7 (COG1095), RPB9 (COG1594), RPB11 (COG1761), RPC10 (COG1996)
